Glycolysis / Gluconeogenesis in Bacteroides luhongzhouii
Subsystem of 2650158.4 (emmamglass/ProbioticsAndWomensHealth), a genome-scale metabolic model of Bacteroides luhongzhouii. It holds 26 reactions and 53 genes.
The model file names no subsystems; reactions are grouped by the subsystem or pathway that their identifiers have in BiGG, VMH, KEGG or MetaCyc, so a group may be only a fragment of its pathway.
Identifiers like bfr:BF1290 are KEGG genes, often of other species, which seem to stand in for this genome's matching genes.

1. ALCOHOL-DEHYDROG-RXN, EC 1.1.1.1, 1.1.1.71
   Ethanol + NAD ⇌ Acetaldehyde + NADH + H+  (cytosol)
   Genes: bfr:BF1290

2. ATP:oxaloacetate carboxy-lyase (transphosphorylating), EC 4.1.1.49
   ATP + Oxaloacetate ⇌ CO2 + Phosphoenolpyruvate + ADP  (cytosol)
   Genes: bxy:BXY_19220

3. 14-3-2-protein, EC 4.2.1.11
   2-Phospho-D-glycerate ⇌ H2O + Phosphoenolpyruvate  (cytosol)
   Genes: bcae:A4V03_04315

4. ATP:pyruvate 2-O-phosphotransferase, EC 2.7.1.40
   ADP + Phosphoenolpyruvate + H+ ⇌ ATP + Pyruvate  (cytosol)
   Genes: bxy:BXY_20210

5. pyruvate synthase, EC 1.2.7.-, 1.2.7.1
   2 Oxidizedferredoxin + CoA + Pyruvate ⇌ Acetyl-CoA + 2 Reducedferredoxin + CO2 + H+  (cytosol)
   Genes: bxy:BXY_15370 or bxy:BXY_14220 or bxy:BXY_15350 or bcac:CGC64_02610 or boa:Bovatus_02921 or phy:AJ81_02945

6. Acetate--Coa Ligase (Adp-Forming), EC 6.2.1.13
   ATP + CoA + Acetate ⇌ ADP + Phosphate + Acetyl-CoA  (cytosol)
   Genes: ffo:FFONT_0734 or thv:ADU37_CDS00650

7. pyruvate dehydrogenase E1 component alpha subunit, EC 1.2.4.1, 2.2.1.6, 4.1.1.1
   Pyruvate + TPP + H+ → CO2 + 2-Hydroxyethyl-ThPP  (cytosol)
   Genes: bcae:A4V03_13515 or bxy:BXY_12260

8. Gtp:Oxaloacetate Carboxy-Lyase (Adding Gtp;Phosphoenolpyruvate-Forming), EC 4.1.1.32
   Oxaloacetate + GTP ⇌ CO2 + GDP + Phosphoenolpyruvate  (cytosol)
   Genes: tbm:BK010_04020

9. 2-Phospho-D-glycerate 2,3-phosphomutase, EC 5.4.2.1, 5.4.2.11, 5.4.2.12
   3-Phosphoglycerate ⇌ 2-Phospho-D-glycerate  (cytosol)
   Genes: bxy:BXY_46520 or bcae:A4V03_14605 or bxy:BXY_27430

10. Enzyme N6-(Dihydrolipoyl)Lysine:Nad+ Oxidoreductase; Dihydrolipoyl Dehydrogenase, EC 1.8.1.4
   Dihydrolipoamide-E + NAD ⇌ Enzyme N6-(lipoyl)lysine + NADH + H+  (cytosol)
   Genes: bxy:BXY_15190 or bcae:A4V03_18325 or psez:HME7025_01833

11. Aldose 1-epimerase, EC 5.1.3.3
   D-Glucose ⇌ beta-D-Glucose  (cytosol)
   Genes: boa:Bovatus_03656 or pdn:HMPREF9137_1999 or bxy:BXY_15640 or synp:Syn7502_02178 or caby:Cabys_2805 or bcae:A4V03_06600 or poc:NCTC13071_00871 or bun:Bun01g_02160

12. Glucokinase, EC 2.7.1.1, 2.7.1.2
   ATP + beta-D-Glucose ⇌ beta-D-Glucose 6-phosphate + ADP + H+  (cytosol)
   Genes: bcae:A4V03_19015 or bun:Bun01g_00750 or myl:C3E77_01360 or bxy:BXY_11840 or bxy:BXY_17300 or bxy:BXY_37610 or boa:Bovatus_02430 or bcy:Bcer98_2991

13. Glucose-6-Phosphate Isomerase, EC 5.1.3.15, 5.3.1.9
   D-glucose-6-phosphate ⇌ beta-D-Glucose 6-phosphate  (cytosol)
   Genes: boa:Bovatus_02188

14. Glucose-6-Phosphate Isomerase, EC 5.3.1.9
   beta-D-Glucose 6-phosphate ⇌ D-fructose-6-phosphate  (cytosol)
   Genes: boa:Bovatus_02188

15. Phosphoglucomutase, EC 5.4.2.2, 5.4.2.5
   Glucose-1-phosphate ⇌ D-glucose-6-phosphate  (cytosol)
   Genes: salx:SALLE_v1c03860 or bxy:BXY_45690

16. Acetyl-Coa Synthetase, EC 6.2.1.1
   ATP + CoA + Acetate → PPi + AMP + Acetyl-CoA + H+  (cytosol)
   Genes: rch:RUM_09930 or bxy:BXY_48060

17. 3-PGK, EC 2.7.2.3
   ATP + 3-Phosphoglycerate ⇌ ADP + 1,3-Bisphospho-D-glycerate  (cytosol)
   Genes: dsd:GD606_04755 or bxy:BXY_46720

18. 3-phosphoglyceraldehyde dehydrogenase, EC 1.2.1.12, 1.2.1.59
   NAD + Phosphate + Glyceraldehyde3-phosphate ⇌ 1,3-Bisphospho-D-glycerate + NADH + H+  (cytosol)
   Genes: bxy:BXY_33470

19. Alpha-D-Glucose-1-Phosphate Phosphohydrolase, EC 3.1.3.10
   H2O + Glucose-1-phosphate → Phosphate + ALPHA-D-GLUCOSE  (cytosol)
   Genes: bxy:BXY_16920

20. ATP:alpha-D-glucose 6-phosphotransferase, EC 2.7.1.1, 2.7.1.2
   ATP + ALPHA-D-GLUCOSE ⇌ 6-O-phosphonato-alpha-D-glucopyranose + ADP + H+  (cytosol)
   Genes: bcae:A4V03_19015 or bun:Bun01g_00750 or myl:C3E77_01360 or bxy:BXY_11840 or bxy:BXY_17300 or bxy:BXY_37610 or boa:Bovatus_02430 or bcy:Bcer98_2991

21. RXN-6182, EC 5.3.1.9
   6-O-phosphonato-alpha-D-glucopyranose ⇌ 6-O-phosphonato-beta-D-fructofuranose  (cytosol)
   Genes: boa:Bovatus_02188

22. D-fructose 1,6-diphosphatase, EC 3.1.3.11
   H2O + 1,6-di-O-phosphonato-beta-D-fructofuranose ⇌ Phosphate + 6-O-phosphonato-beta-D-fructofuranose  (cytosol)
   Genes: bcae:A4V03_06995

23. 6-phosphofructokinase, EC 2.7.1.11
   ATP + 6-O-phosphonato-beta-D-fructofuranose ⇌ ADP + H+ + 1,6-di-O-phosphonato-beta-D-fructofuranose  (cytosol)
   Genes: bxy:BXY_26550 or bxy:BXY_12410

24. 1,6-Diphosphofructose aldolase, EC 4.1.2.13
   1,6-di-O-phosphonato-beta-D-fructofuranose ⇌ Glycerone-phosphate + Glyceraldehyde3-phosphate  (cytosol)
   Genes: boa:Bovatus_01713 or bcae:A4V03_12445

25. Triosephosphate Isomerase, EC 5.3.1.1
   Glyceraldehyde3-phosphate ⇌ Glycerone-phosphate  (cytosol)
   Genes: peo:AS203_08950 or boa:Bovatus_04046

26. Itp:Oxaloacetate Carboxy-Lyase (Adding Itp; Phosphoenolpyruvate-Forming), EC 4.1.1.32
   Oxaloacetate + ITP → CO2 + Phosphoenolpyruvate + IDP  (cytosol)
   Genes: tbm:BK010_04020

Genes: bfr:BF1290, bxy:BXY_19220, bxy:BXY_15370, bxy:BXY_14220, bxy:BXY_15350, bcac:CGC64_02610, boa:Bovatus_02921, phy:AJ81_02945, peo:AS203_08950, boa:Bovatus_04046, bcae:A4V03_19015, bun:Bun01g_00750, myl:C3E77_01360, bxy:BXY_11840, bxy:BXY_17300, bxy:BXY_37610, boa:Bovatus_02430, bcy:Bcer98_2991, bxy:BXY_46520, bcae:A4V03_14605, bxy:BXY_27430, bxy:BXY_15190, bcae:A4V03_18325, psez:HME7025_01833, boa:Bovatus_03656, pdn:HMPREF9137_1999, bxy:BXY_15640, synp:Syn7502_02178, caby:Cabys_2805, bcae:A4V03_06600, poc:NCTC13071_00871, bun:Bun01g_02160, salx:SALLE_v1c03860, bxy:BXY_45690, bcae:A4V03_04315, boa:Bovatus_01713, bcae:A4V03_12445, bcae:A4V03_13515, bxy:BXY_12260, rch:RUM_09930, bxy:BXY_48060, bxy:BXY_33470, dsd:GD606_04755, bxy:BXY_46720, bxy:BXY_16920, ffo:FFONT_0734, thv:ADU37_CDS00650, bxy:BXY_20210, boa:Bovatus_02188, bcae:A4V03_06995, tbm:BK010_04020, bxy:BXY_26550, bxy:BXY_12410